Organism: Caloramator quimbayensis. Proteins placed by automatic annotation (unreviewed entries).

Sub-pathway: isopentenyl diphosphate from 1-deoxy-D-xylulose 5-phosphate
Step 1 of 6: 1-deoxy-D-xylulose-5-phosphate reductoisomerase (EC 1.1.1.267). Genes: dxr (SAMN05443428_107160, A0A1T4XD18)
  2-C-methyl-D-erythritol 4-phosphate + NADP(+) = 1-deoxy-D-xylulose 5-phosphate + NADPH + H(+) [RHEA:13717]
Step 2 of 6: 2-C-methyl-D-erythritol 4-phosphate cytidylyltransferase (EC 2.7.7.60). Genes: ispD (SAMN05443428_12015, A0A1T4Y3J8)
  2-C-methyl-D-erythritol 4-phosphate + CTP + H(+) = 4-CDP-2-C-methyl-D-erythritol + diphosphate [RHEA:13429]
Step 3 of 6: 4-(cytidine 5'-diphospho)-2-C-methyl-D-erythritol kinase (EC 2.7.1.148). Genes: ispE (SAMN05443428_101172, A0A1T4WGF8)
  4-CDP-2-C-methyl-D-erythritol + ATP = 4-CDP-2-C-methyl-D-erythritol 2-phosphate + ADP + H(+) [RHEA:18437]
Step 4 of 6: 2-C-methyl-D-erythritol 2,4-cyclodiphosphate synthase (EC 4.6.1.12). Genes: ispF (SAMN05443428_12014, A0A1T4Y427)
  4-CDP-2-C-methyl-D-erythritol 2-phosphate = 2-C-methyl-D-erythritol 2,4-cyclic diphosphate + CMP [RHEA:23864]
Step 5 of 6: (E)-4-hydroxy-3-methylbut-2-enyl-diphosphate synthase (flavodoxin) (EC 1.17.7.3). Genes: ispG (SAMN05443428_107158, A0A1T4XC84)
  (2E)-4-hydroxy-3-methylbut-2-enyl diphosphate + oxidized [flavodoxin] + H2O + 2 H(+) = 2-C-methyl-D-erythritol 2,4-cyclic diphosphate + reduced [flavodoxin] [RHEA:43604]
Step 6 of 6: 4-hydroxy-3-methylbut-2-enyl diphosphate reductase (EC 1.17.7.4). Genes: ispH (SAMN05443428_10552, A0A1T4X224)
  isopentenyl diphosphate + 2 oxidized [2Fe-2S]-[ferredoxin] + H2O = (2E)-4-hydroxy-3-methylbut-2-enyl diphosphate + 2 reduced [2Fe-2S]-[ferredoxin] + 2 H(+) [RHEA:24488]
  dimethylallyl diphosphate + 2 oxidized [2Fe-2S]-[ferredoxin] + H2O = (2E)-4-hydroxy-3-methylbut-2-enyl diphosphate + 2 reduced [2Fe-2S]-[ferredoxin] + 2 H(+) [RHEA:24825]

Pathway: isopentenyl diphosphate biosynthesis via DXP pathway (isoprenoid biosynthesis) in Caloramator quimbayensis.
